Pathway: DNA replication - Plasmodium gaboni
KEGG pathway pgab03030
Organism: Plasmodium gaboni (Eukaryotes > Protists > Alveolates > Apicomplexans)
Projected from a reference pathway through KEGG orthologs, so not all of it need apply to this organism.
Class: Genetic Information Processing > Replication and repair

A complex network of interacting proteins and enzymes is required for DNA replication. Generally, DNA replication follows a multistep enzymatic pathway. At the DNA replication fork, a DNA helicase (DnaB or MCM complex) precedes the DNA synthetic machinery and unwinds the duplex parental DNA in cooperation with the SSB or RPA. On the leading strand, replication occurs continuously in a 5 to 3 direction, whereas on the lagging strand, DNA replication occurs discontinuously by synthesis and joining of short Okazaki fragments. In prokaryotes, the leading strand replication apparatus consists of a DNA polymerase (pol III core), a sliding clamp (beta), and a clamp loader (gamma delta complex). The DNA primase (DnaG) is needed to form RNA primers. Normally, during replication of the lagging-strand DNA template, an RNA primer is removed either by an RNase H or by the 5 to 3 exonuclease activity of DNA pol I, and the DNA ligase joins the Okazaki fragments. In eukaryotes, three DNA polymerases (alpha, delta, and epsilon) have been identified. DNA primase forms a permanent complex with DNA polymerase alpha. PCNA and RFC function as a clamp and a clamp loader. FEN 1 and RNase H1 remove the RNA from the Okazaki fragments and DNA ligase I joins the DNA.

## Genes
- PGSY75_0021500: proliferating cell nuclear antigen [K04802]
- PGSY75_0218000: replication factor C subunit 2/4 [K10755]
- PGSY75_0219600: replication factor C subunit 1 [K10754]
- PGSY75_0308000: DNA polymerase delta subunit 2 [K02328]
- PGSY75_0408500: flap endonuclease-1 [K04799; EC 3.1.-.-]
- PGSY75_0409600: replication factor A1 [K07466]
- PGSY75_0411900: DNA polymerase alpha [K02320; EC 2.7.7.7]
- PGSY75_0508800: single-strand DNA-binding protein [K03111]
- PGSY75_0527000: putative DNA replication licensing factor MCM3 [K02541; EC 5.6.2.3]
- PGSY75_0623900: putative ribonuclease H2 subunit A [K10743; EC 3.1.26.4]
- PGSY75_0630300: putative DNA polymerase epsilon, catalytic subunit a [K02324; EC 2.7.7.7]
- PGSY75_0705400: putative DNA replication licensing factor MCM7 [K02210; EC 5.6.2.3]
- PGSY75_0910900: DNA primase large subunit [K02685]
- PGSY75_1017000: DNA polymerase delta catalytic subunit [K02327; EC 2.7.7.7]
- PGSY75_1111100: replication factor C subunit 3/5 [K10756]
- PGSY75_1211700: putative DNA replication licensing factor MCM5 [K02209; EC 5.6.2.3]
- PGSY75_1226600: proliferating cell nuclear antigen [K04802]
- PGSY75_1234300: putative DNA polymerase epsilon subunit b [K02325; EC 2.7.7.7]
- PGSY75_1241700: replication factor C subunit 2/4 [K10755]
- PGSY75_1304100: DNA ligase I [K10747; EC 6.5.1.1, 6.5.1.6, 6.5.1.7]
- PGSY75_1317100: DNA replication licensing factor MCM4 [K02212; EC 5.6.2.3]
- PGSY75_1355100: DNA replication licensing factor MCM6 [K02542; EC 5.6.2.3]
- PGSY75_1417800: DNA replication licensing factor MCM2 [K02540; EC 5.6.2.3]
- PGSY75_1438700: DNA primase small subunit [K02684; EC 2.7.7.102]
- PGSY75_1442100: replication factor A3 [K10740]
- PGSY75_1463200: replication factor C subunit 3/5 [K10756]
- PGSY75_1463300: DNA polymerase alpha subunit B [K02321]
